EMBL GEMs Fructobacillus fructosus KCTC 3544 DSM 20349: Glycolysis / Gluconeogenesis
Organism: Fructobacillus fructosus KCTC 3544 DSM 20349
14 reactions and 13 genes.
The model file names no subsystems; reactions are grouped by the subsystem or pathway that their identifiers have in BiGG, VMH, KEGG or MetaCyc, so a group may be only a fragment of its pathway.

reaction | equation | compartment | EC | gene rule | PMID
Alcohol dehydrogenase (ethanol, NADP) | Ethanol + Nicotinamide adenine dinucleotide phosphate <=> Acetaldehyde + H+ + Nicotinamide adenine dinucleotide phosphate - reduced | cytosol | 1.1.1.1, 1.1.1.184, 1.1.1.2 | WP_010690847.1 | -
Enolase | D-Glycerate 2-phosphate <=> H2O + Phosphoenolpyruvate | cytosol | 4.2.1.11 | eno | -
Pyruvate kinase | ADP + H+ + Phosphoenolpyruvate => ATP + Pyruvate | cytosol | 2.7.1.40 | pyk | -
L-lactate dehydrogenase | L-Lactate + Nicotinamide adenine dinucleotide <=> H+ + Nicotinamide adenine dinucleotide - reduced + Pyruvate | cytosol | 1.1.1.27 | WP_010690983.1 | -
Phosphoglycerate mutase | D-Glycerate 2-phosphate <=> 3-Phospho-D-glycerate | cytosol | 5.4.2.12 | WP_010691139.1 or gpmA | -
Phosphoglycerate kinase | 3-Phospho-D-glycerate + ATP <=> 3-Phospho-D-glyceroyl phosphate + ADP | cytosol | 2.7.2.3 | AABI07_RS04155 | -
Glyceraldehyde-3-phosphate dehydrogenase | Glyceraldehyde 3-phosphate + Nicotinamide adenine dinucleotide + Phosphate <=> 3-Phospho-D-glyceroyl phosphate + H+ + Nicotinamide adenine dinucleotide - reduced | cytosol | 1.2.1.59 | gap | -
Triose-phosphate isomerase | Dihydroxyacetone phosphate <=> Glyceraldehyde 3-phosphate | cytosol | 5.3.1.1 | WP_010690444.1 or AABI07_RS04155 | -
Glucose-6-phosphate phosphatase | D-Glucose 6-phosphate + H2O => D-Glucose + Phosphate | cytosol | 3.1.3.9 | WP_056995028.1 | -
Hexokinase (D-glucose:ATP) | ATP + D-Glucose => ADP + D-Glucose 6-phosphate + H+ | cytosol | 2.7.1.2 | AABI07_RS00505 | -
Glucose-6-phosphate isomerase | D-Glucose 6-phosphate <=> D-Fructose 6-phosphate | cytosol | 5.3.1.9 | WP_010690803.1 | -
Glycogen phosphorylase | Glycogen + Phosphate => D-Glucose 1-phosphate | cytosol | - | - | -
Glucose-1-phosphate adenylyltransferase | ATP + D-Glucose 1-phosphate + H+ => ADPglucose + Diphosphate | cytosol | 2.7.7.27 | galU | -
Glycogen synthase (ADPGlc) | ADPglucose => ADP + Glycogen + H+ | cytosol | 2.4.1.21 | - | -

Genes: WP_010690847.1, eno, WP_056995028.1, gap, galU, AABI07_RS00505, WP_010690983.1, WP_010690803.1, AABI07_RS04155, WP_010691139.1, gpmA, pyk, WP_010690444.1